AMP biosynthesis via de novo pathway in Nyssa sinensis

Class: Purine metabolism. Proteins placed by automatic annotation (unreviewed entries).

Sub-pathway: AMP from IMP
Step 1 of 2: adenylosuccinate synthase (EC 6.3.4.4). Genes: PURA (F0562_017141, A0A5J4ZIK6), PURA (F0562_015685, A0A5J4ZM96), F0562_034241 (A0A5J5AHG4)
  IMP + L-aspartate + GTP = N(6)-(1,2-dicarboxyethyl)-AMP + GDP + phosphate + 2 H(+) [RHEA:15753]
Step 2 of 2: adenylosuccinate lyase (EC 4.3.2.2). Genes: F0562_031693 (A0A5J5AV00)
  N(6)-(1,2-dicarboxyethyl)-AMP = fumarate + AMP [RHEA:16853]
  (2S)-2-[5-amino-1-(5-phospho-beta-D-ribosyl)imidazole-4-carboxamido]succinate = 5-amino-1-(5-phospho-beta-D-ribosyl)imidazole-4-carboxamide + fumarate [RHEA:23920]
